superpathway of gibberellin GA12 biosynthesis

Organism: Linum usitatissimum
Source: FlaxCyc enzyme list, placed on PMN pathways by enzyme name (computationally predicted pathway/genome database)

Reaction steps:
[ent-kaurene biosynthesis I]
1. geranylgeranyl diphosphate => (-)-ent-copalyl diphosphate (EC 5.5.1.13; 5.5.1.13-RXN)
   enzyme: ent-copalyl diphosphate synthase, encoded by LUS10006921.G, LUS10006925.G, LUS10022047.G, LUS10004323.G, LUS10042593.G
2. (-)-ent-copalyl diphosphate => diphosphate + ent-kaurene (EC 4.2.3.19; 4.2.3.19-RXN)
   enzyme: ent-kaurene synthase, encoded by LUS10034229.G, LUS10034232.G, LUS10034233.G, LUS10004443.G, LUS10005399.G, LUS10004906.G, LUS10020865.G, LUS10024120.G, LUS10006923.G, LUS10006924.G, LUS10006926.G, LUS10014673.G, LUS10016598.G, LUS10012880.G, LUS10029033.G, LUS10029036.G
[GA12 biosynthesis]
3. H+ + ent-kaurene + dioxygen + NADPH => H2O + NADP+ + ent-kaurenol (EC 1.14.13.78; 1.14.13.78-RXN)
   enzyme: ent-kaur-16-ene oxidase, encoded by LUS10032747.G, LUS10032750.G, LUS10022898.G, LUS10042640.G, LUS10042641.G, LUS10011667.G
4. ent-kaurenol + NADPH + H+ + dioxygen => ent-kaurenal + NADP+ + 2 H2O (EC 1.14.13.78; RXN-5242)
   enzyme: ent-kaurenol 19-dehydrogenase, encoded by LUS10032747.G, LUS10032750.G, LUS10022898.G, LUS10042640.G, LUS10042641.G, LUS10011667.G
5. ent-kaurenal + NADPH + dioxygen => ent-kaur-16-en-19-oate + NADP+ + H2O (EC 1.14.13.78; RXN-7580)
   enzyme: ent-kaurenal 19-hydroxylase, encoded by LUS10032747.G, LUS10032750.G, LUS10022898.G, LUS10042640.G, LUS10042641.G, LUS10011667.G
6. H+ + ent-kaur-16-en-19-oate + dioxygen + NADPH => ent-7α-hydroxykaur-16-en-19-oate + H2O + NADP+ (EC 1.14.13.79; 1.14.13.79-RXN)
   enzyme: ent-kaurenoate monooxygenase, encoded by LUS10036671.G, LUS10036670.G, LUS10033105.G, LUS10000026.G, LUS10043357.G, LUS10019513.G, LUS10025990.G
7. ent-7α-hydroxykaur-16-en-19-oate + NADPH + H+ + dioxygen => gibberellin A12-aldehyde + NADP+ + 2 H2O (EC 1.14.13.79; RXN1F-160)
   no enzyme is linked to this step in the database
8. gibberellin A12-aldehyde + NADPH + dioxygen => gibberellin A12 + NADP+ + H2O (EC 1.14.13.79; RXN1F-161)
   enzyme: GA12-aldehyde monooxygenase, encoded by LUS10036671.G, LUS10036670.G, LUS10033105.G, LUS10000026.G, LUS10043357.G, LUS10019513.G, LUS10025990.G

Genes (34): LUS10006921.G, LUS10006925.G, LUS10022047.G, LUS10004323.G, LUS10042593.G, LUS10034229.G, LUS10034232.G, LUS10034233.G, LUS10004443.G, LUS10005399.G, LUS10004906.G, LUS10020865.G, LUS10024120.G, LUS10006923.G, LUS10006924.G, LUS10006926.G, LUS10014673.G, LUS10016598.G, LUS10012880.G, LUS10029033.G, LUS10029036.G, LUS10032747.G, LUS10032750.G, LUS10022898.G, LUS10042640.G, LUS10042641.G, LUS10011667.G, LUS10036671.G, LUS10036670.G, LUS10033105.G, LUS10000026.G, LUS10043357.G, LUS10019513.G, LUS10025990.G

Identifier: PWY-5053
Pathway class: Gibberellin and Gibberellin Precursor Biosynthesis
Sub-pathways: GA12 biosynthesis; ent-kaurene biosynthesis I
Linked pathways: geranylgeranyl diphosphate -> geranylgeranyl diphosphate biosynthesis
Evidence in the reference record: computational

Summary (from the reference record of this pathway):
Note: The existence of this superpathway in poplar has been computationally predicted. A preliminary review by a curator indicates that the pathway might be relevant in poplar. Most importantly, GA12, which is derived from ent-kaurene, and many of its downstream products have been detected in Populus species [PMID 10888850, 11941469, 11867101, 19228336] and the steps of GA12 biosynthesis appear to be conserved among higher plants [PMID 16236158]. In addition, there is evidence for the transcription of a putative ent-copalyl diphosphate synthase in Populus tremula [PMID 16236158]. Nevertheless, the existence of this pathway in poplar has not been experimentally verified. For more information on the pathway please refer to the corresponding PlantCyc pathway linked to this page and please refer to the component subpathways linked to this pathway.
